IGLV3-12: predicted functional interactions
Reactome functional interaction network. Organism: Homo sapiens.

IGLV3-12 has a predicted functional interaction (classifier score) with CD79A (0.90), FCRL5 (0.94), IGHV1-18 (0.98), IGHV1-24 (0.95), IGHV1-45 (0.90), IGHV1-58 (0.88), IGHV1-69D (0.90), IGHV2-26 (0.95), IGHV3-15 (0.97), IGHV3-20 (0.94), IGHV3-21 (0.98), IGHV3-43 (0.94), IGHV3-49 (0.96), IGHV3-64 (0.92), IGHV3-66 (0.95), IGHV3-72 (0.95), IGHV3-73 (0.92), IGHV3-74 (0.96), IGHV4-28 (0.96), IGHV4-31 (0.94), IGHV4-4 (0.90), IGHV4-61 (0.95), IGHV5-51 (0.98), IGHV6-1 (0.94), IGKV1-27 (0.96), IGKV1-6 (0.96), IGKV1-8 (0.95), IGKV1-9 (0.96), IGKV1D-39 (0.95), IGKV1D-43 (0.89), IGKV1D-8 (0.95), IGKV2-24 (0.94), IGKV2-28 (0.92), IGKV2D-29 (0.94), IGKV3D-11 (0.95), IGKV3D-15 (0.96), IGKV6-21 (0.94), IGLV3-10 (0.91), IGLV3-9 (0.94), IGLV9-49 (0.91).